Organism: Thioalkalivibrio sulfidiphilus HL-EbGr7. Proteins placed by automatic annotation (unreviewed entries).

Member: lipid IVA 3-deoxy-D-manno-octulosonic acid transferase (EC 2.4.99.12). Genes: Tgr7_0481 (B8GL60)
  lipid IVA (E. coli) + CMP-3-deoxy-beta-D-manno-octulosonate = alpha-Kdo-(2->6)-lipid IVA (E. coli) + CMP + H(+) [RHEA:28066]

Pathway: LPS core biosynthesis (bacterial outer membrane biogenesis) in Thioalkalivibrio sulfidiphilus HL-EbGr7.
